A KEGG organism pathway
Organism: Leptothrix cholodnii (Prokaryotes > Bacteria > Betaproteobacteria > Leptothrix)
Genes are placed on KEGG's reference pathway by orthology. The organism may not use every step.

[Reaction sequence 1]
1. CO2 + D-Ribulose 1,5-bisphosphate => 3-Phospho-D-glycerate. D-Ribulose 1,5-bisphosphate + CO2 + H2O <=> 2 3-Phospho-D-glycerate (R00024, EC 4.1.1.39). Catalysed by ribulose-bisphosphate carboxylase large chain: Lcho_3767.
2. 3-Phospho-D-glycerate => 3-Phospho-D-glyceroyl phosphate. ATP + 3-Phospho-D-glycerate <=> ADP + 3-Phospho-D-glyceroyl phosphate (R01512, EC 2.7.2.3). Catalysed by phosphoglycerate kinase: Lcho_0355.
3. 3-Phospho-D-glyceroyl phosphate => D-Glyceraldehyde 3-phosphate. D-Glyceraldehyde 3-phosphate + Orthophosphate + NAD+ <=> 3-Phospho-D-glyceroyl phosphate + NADH + H+ (R01061, EC 1.2.1.12). Catalysed by glyceraldehyde 3-phosphate dehydrogenase (phosphorylating): Lcho_0221.
4. D-Glyceraldehyde 3-phosphate <=> Glycerone phosphate (R01015, EC 5.3.1.1). Catalysed by triosephosphate isomerase (TIM): Lcho_1499.
5. D-Glyceraldehyde 3-phosphate + Glycerone phosphate => D-Fructose 1,6-bisphosphate. D-Fructose 1,6-bisphosphate <=> Glycerone phosphate + D-Glyceraldehyde 3-phosphate (R01068, EC 4.1.2.13). Catalysed by fructose-bisphosphate aldolase, class II: Lcho_0361, Lcho_3751; fructose-bisphosphate aldolase, class I: Lcho_0886.
6. D-Fructose 1,6-bisphosphate => D-Fructose 6-phosphate. D-Fructose 1,6-bisphosphate + H2O <=> D-Fructose 6-phosphate + Orthophosphate (R00762, EC 3.1.3.11). Catalysed by fructose-1,6-bisphosphatase I / sedoheptulose-1,7-bisphosphatase: Lcho_3755; fructose-1,6-bisphosphatase I: Lcho_1763.
7. D-Fructose 6-phosphate + D-Glyceraldehyde 3-phosphate <=> D-Erythrose 4-phosphate + D-Xylulose 5-phosphate (R01067, EC 2.2.1.1). Catalysed by transketolase: Lcho_0220, Lcho_0412, Lcho_3753, Lcho_4274, Lcho_4275.
8. D-Erythrose 4-phosphate + Glycerone phosphate => Sedoheptulose 1,7-bisphosphate. Sedoheptulose 1,7-bisphosphate <=> Glycerone phosphate + D-Erythrose 4-phosphate (R01829, EC 4.1.2.13). Catalysed by fructose-bisphosphate aldolase, class II: Lcho_0361, Lcho_3751; fructose-bisphosphate aldolase, class I: Lcho_0886.
9. From the product of step 7: D-Erythrose 4-phosphate + D-Fructose 6-phosphate => Sedoheptulose 7-phosphate + D-Glyceraldehyde 3-phosphate. Sedoheptulose 7-phosphate + D-Glyceraldehyde 3-phosphate <=> D-Erythrose 4-phosphate + D-Fructose 6-phosphate (R08575, EC 2.2.1.2). Catalysed by transaldolase: Lcho_0935, Lcho_3386.
10. From the product of step 8: Sedoheptulose 1,7-bisphosphate => Sedoheptulose 7-phosphate. Sedoheptulose 1,7-bisphosphate + H2O <=> Sedoheptulose 7-phosphate + Orthophosphate (R01845, EC 3.1.3.11, 3.1.3.37). Catalysed by fructose-1,6-bisphosphatase I / sedoheptulose-1,7-bisphosphatase: Lcho_3755.
11. Sedoheptulose 7-phosphate + D-Glyceraldehyde 3-phosphate <=> D-Ribose 5-phosphate + D-Xylulose 5-phosphate (R01641, EC 2.2.1.1). Catalysed by transketolase: Lcho_0220, Lcho_0412, Lcho_3753, Lcho_4274, Lcho_4275.
12. D-Ribose 5-phosphate <=> D-Ribulose 5-phosphate (R01056, EC 5.3.1.6). Catalysed by ribose 5-phosphate isomerase A: Lcho_1056; ribose 5-phosphate isomerase B: Lcho_0410.
13. From the product of step 11: D-Xylulose 5-phosphate => D-Ribulose 5-phosphate. D-Ribulose 5-phosphate <=> D-Xylulose 5-phosphate (R01529, EC 5.1.3.1). Catalysed by ribulose-phosphate 3-epimerase: Lcho_3756, Lcho_3899.
14. D-Ribulose 5-phosphate => D-Ribulose 1,5-bisphosphate. ATP + D-Ribulose 5-phosphate <=> ADP + D-Ribulose 1,5-bisphosphate (R01523, EC 2.7.1.19). Catalysed by phosphoribulokinase: Lcho_3754.

[Reaction sequence 2]
1. Phosphoenolpyruvate + CO2 => Oxaloacetate. Orthophosphate + Oxaloacetate <=> H2O + Phosphoenolpyruvate + CO2 (R00345, EC 4.1.1.31). Catalysed by phosphoenolpyruvate carboxylase: Lcho_0763.
2. Oxaloacetate => (S)-Malate. (S)-Malate + NAD+ <=> Oxaloacetate + NADH + H+ (R00342, EC 1.1.1.37). Catalysed by malate dehydrogenase: Lcho_2708.

[Further reactions]
* (S)-Malate <=> Pyruvate + CO2. (S)-Malate + NADP+ <=> Pyruvate + CO2 + NADPH + H+ (R00216, EC 1.1.1.40). Catalysed by malate dehydrogenase (oxaloacetate-decarboxylating)(NADP+): Lcho_0359, Lcho_3916.

This pathway is Carbon fixation in photosynthetic organisms - Leptothrix cholodnii.
KEGG pathway lch00710
Class: Metabolism > Energy metabolism

[Modules complete in this genome]
* CAM (Crassulacean acid metabolism), dark (M00168)
* Reductive pentose phosphate cycle (Calvin cycle) (M00165)
